Protein biosynthesis > ribosome biogenesis > small ribosomal subunit (SSU) > SSU proteome > component RPS19
Lotus japonicus, MapMan bin assignment (PLAZA 5.0)

Identifier: 17.1.3.1.21
Parent bin: Protein biosynthesis > ribosome biogenesis > small ribosomal subunit (SSU) > SSU proteome

Genes assigned to this bin (3):
- Lj3g0024557
- Lj1g0011079
- Lj3g0009404
